One subsystem of EMBL GEMs Legionella tunisiensis LegM, a genome-scale metabolic model of Legionella tunisiensis LegM: 77 reactions and 8 genes.
The model file names no subsystems; reactions are grouped by the subsystem or pathway that their identifiers have in BiGG, VMH, KEGG or MetaCyc, so a group may be only a fragment of its pathway.

- H+ + Phosphate + Cis-tetradec-7-enoyl-[acyl-carrier protein] (n-C14:1) → Acyl carrier protein + Tetradecanoyl-phosphate (n-C14:1) in the cytosol. Acyl-(acyl carrier protein):phosphate acyltransferase (C14:1), no gene assigned.
- H2O + Tetradecanoyl-phosphate (n-C14:1) → 2 H+ + Phosphate + Tetradecenoate (n-C14:1) in the cytosol. Acylphosphatase (C14:1), encoded by WP_026069271.1.
- 2-Acyl-sn-glycero-3-phosphoethanolamine (n-C14:1) + ATP + Tetradecenoate (n-C14:1) → AMP + Phosphatidylethanolamine (ditetradec-7-enoyl, n-C14:1) + Diphosphate in the cytosol. 2-acyl-glycerophospho-ethanolamine acyltransferase (n-C14:1), encoded by WP_019216109.1.
- H+ + Cis-hexadec-9-enoyl-[acyl-carrier protein] (n-C16:1) + Phosphate → Acyl carrier protein + Hexadecanoyl-phosphate (n-C16:1) in the cytosol. Acyl-(acyl carrier protein):phosphate acyltransferase (C16:1), no gene assigned.
- H2O + Hexadecanoyl-phosphate (n-C16:1) → 2 H+ + Hexadecenoate (n-C16:1) + Phosphate in the cytosol. Acylphosphatase (C16:1), encoded by WP_026069271.1.
- 2-Acyl-sn-glycero-3-phosphoglycerol (n-C16:1) + ATP + Hexadecenoate (n-C16:1) → AMP + Phosphatidylglycerol (dihexadec-9-enoyl, n-C16:1) + Diphosphate in the cytosol. 2-acyl-glycerophospho-glycerol acyltransferase (n-C16:1), encoded by WP_019216109.1.
- H+ + Cis-octadec-11-enoyl-[acyl-carrier protein] (n-C18:1) + Phosphate → Acyl carrier protein + Octadecanoyl-phosphate (n-C18:1) in the cytosol. Acyl-(acyl carrier protein):phosphate acyltransferase (C18:1), no gene assigned.
- H2O + Octadecanoyl-phosphate (n-C18:1) → 2 H+ + Octadecenoate (n-C18:1) + Phosphate in the cytosol. Acylphosphatase (C18:1), encoded by WP_026069271.1.
- 2-Acyl-sn-glycero-3-phosphoglycerol (n-C18:1) + ATP + Octadecenoate (n-C18:1) → AMP + Phosphatidylglycerol (dioctadec-11-enoyl, n-C18:1) + Diphosphate in the cytosol. 2-acyl-glycerophospho-glycerol acyltransferase (n-C18:1), encoded by WP_019216109.1.
- Dihydroxyacetone phosphate + H+ + NADPH → Glycerol 3-phosphate + NADP+ in the cytosol. Glycerol-3-phosphate dehydrogenase (NADP) (EC 1.1.1.94), encoded by WP_019216306.1.
- Dodecanoyl-ACP (n-C12:0ACP) + Glycerol 3-phosphate → 1-dodecanoyl-sn-glycerol 3-phosphate + Acyl carrier protein in the cytosol. Glycerol-3-phosphate acyltransferase (C12:0) (EC 2.3.1.15), no gene assigned.
- 1-dodecanoyl-sn-glycerol 3-phosphate + Dodecanoyl-ACP (n-C12:0ACP) → Acyl carrier protein + 1,2-didodecanoyl-sn-glycerol 3-phosphate in the cytosol. 1-tetradecanoyl-sn-glycerol 3-phosphate O-acyltransferase (n-C12:0) (EC 2.3.1.51), encoded by WP_026069175.1.
- CTP + H+ + 1,2-didodecanoyl-sn-glycerol 3-phosphate → CDP-1,2-didodecanoylglycerol + Diphosphate in the cytosol. CDP-diacylglycerol synthetase (n-C12:0) (EC 2.7.7.41), encoded by WP_019217942.1.
- CDP-1,2-didodecanoylglycerol + Glycerol 3-phosphate → CMP + H+ + Phosphatidylglycerophosphate (didodecanoyl, n-C12:0) in the cytosol. Phosphatidylglycerol synthase (n-C12:0) (EC 2.7.8.5), encoded by WP_019216290.1.
- Glycerol 3-phosphate + Myristoyl-ACP (n-C14:0ACP) → 1-tetradecanoyl-sn-glycerol 3-phosphate + Acyl carrier protein in the cytosol. Glycerol-3-phosphate acyltransferase (C14:0) (EC 2.3.1.15), no gene assigned.
- 1-tetradecanoyl-sn-glycerol 3-phosphate + Myristoyl-ACP (n-C14:0ACP) → Acyl carrier protein + 1,2-ditetradecanoyl-sn-glycerol 3-phosphate in the cytosol. 1-tetradecanoyl-sn-glycerol 3-phosphate O-acyltransferase (n-C14:0) (EC 2.3.1.51), encoded by WP_026069175.1.
- CTP + H+ + 1,2-ditetradecanoyl-sn-glycerol 3-phosphate → CDP-1,2-ditetradecanoylglycerol + Diphosphate in the cytosol. CDP-diacylglycerol synthetase (n-C14:0) (EC 2.7.7.41), encoded by WP_019217942.1.
- CDP-1,2-ditetradecanoylglycerol + Glycerol 3-phosphate → CMP + H+ + Phosphatidylglycerophosphate (ditetradecanoyl, n-C14:0) in the cytosol. Phosphatidylglycerol synthase (n-C14:0), no gene assigned.
- Glycerol 3-phosphate + Cis-tetradec-7-enoyl-[acyl-carrier protein] (n-C14:1) → 1-tetradec-7-enoyl-sn-glycerol 3-phosphate + Acyl carrier protein in the cytosol. Glycerol-3-phosphate acyltransferase (C14:1) (EC 2.3.1.15), no gene assigned.
- 1-tetradec-7-enoyl-sn-glycerol 3-phosphate + Cis-tetradec-7-enoyl-[acyl-carrier protein] (n-C14:1) → Acyl carrier protein + 1,2-ditetradec-7-enoyl-sn-glycerol 3-phosphate in the cytosol. 1-tetradec-7-enoyl-sn-glycerol 3-phosphate O-acyltransferase (n-C14:1) (EC 2.3.1.51), encoded by WP_026069175.1.
- CTP + H+ + 1,2-ditetradec-7-enoyl-sn-glycerol 3-phosphate → CDP-1,2-ditetradec-7-enoylglycerol + Diphosphate in the cytosol. CDP-diacylglycerol synthetase (n-C14:1) (EC 2.7.7.41), encoded by WP_019217942.1.
- CDP-1,2-ditetradec-7-enoylglycerol + Glycerol 3-phosphate → CMP + H+ + Phosphatidylglycerophosphate (ditetradec-7-enoyl, n-C14:1) in the cytosol. Phosphatidylglycerol synthase (n-C14:1), no gene assigned.
- Glycerol 3-phosphate + Palmitoyl-ACP (n-C16:0ACP) → 1-hexadecanoyl-sn-glycerol 3-phosphate + Acyl carrier protein in the cytosol. Glycerol-3-phosphate acyltransferase (C16:0) (EC 2.3.1.15), no gene assigned.
- 1-hexadecanoyl-sn-glycerol 3-phosphate + Palmitoyl-ACP (n-C16:0ACP) → Acyl carrier protein + 1,2-dihexadecanoyl-sn-glycerol 3-phosphate in the cytosol. 1-hexadecanoyl-sn-glycerol 3-phosphate O-acyltransferase (n-C16:0) (EC 2.3.1.51), encoded by WP_026069175.1.
- CTP + H+ + 1,2-dihexadecanoyl-sn-glycerol 3-phosphate → CDP-1,2-dihexadecanoylglycerol + Diphosphate in the cytosol. CDP-diacylglycerol synthetase (n-C16:0) (EC 2.7.7.41), encoded by WP_019217942.1.
- CDP-1,2-dihexadecanoylglycerol + Glycerol 3-phosphate → CMP + H+ + Phosphatidylglycerophosphate (dihexadecanoyl, n-C16:0) in the cytosol. Phosphatidylglycerol synthase (n-C16:0) (EC 2.7.8.5), encoded by WP_019216290.1.
- CDP-1,2-dihexadecanoylglycerol + L-Serine → CMP + H+ + Phosphatidylserine (dihexadecanoyl, n-C16:0) in the cytosol. Phosphatidylserine syntase (n-C16:0) (EC 2.7.8.8), encoded by WP_019216091.1.
- H+ + Phosphatidylserine (dihexadecanoyl, n-C16:0) → CO2 + Phosphatidylethanolamine (dihexadecanoyl, n-C16:0) in the cytosol. Phosphatidylserine decarboxylase (n-C16:0) (EC 4.1.1.65), no gene assigned.
- Glycerol 3-phosphate + Cis-hexadec-9-enoyl-[acyl-carrier protein] (n-C16:1) → 1-hexadec-9-enoyl-sn-glycerol 3-phosphate + Acyl carrier protein in the cytosol. Glycerol-3-phosphate acyltransferase (C16:1) (EC 2.3.1.15), no gene assigned.
- 1-hexadec-9-enoyl-sn-glycerol 3-phosphate + Cis-hexadec-9-enoyl-[acyl-carrier protein] (n-C16:1) → Acyl carrier protein + 1,2-dihexadec-9-enoyl-sn-glycerol 3-phosphate in the cytosol. 1-hexadec-7-enoyl-sn-glycerol 3-phosphate O-acyltransferase (n-C16:1) (EC 2.3.1.51), encoded by WP_026069175.1.
- CTP + H+ + 1,2-dihexadec-9-enoyl-sn-glycerol 3-phosphate → CDP-1,2-dihexadec-9-enoylglycerol + Diphosphate in the cytosol. CDP-diacylglycerol synthetase (n-C16:1) (EC 2.7.7.41), encoded by WP_019217942.1.
- CDP-1,2-dihexadec-9-enoylglycerol + Glycerol 3-phosphate → CMP + H+ + Phosphatidylglycerophosphate (dihexadec-9-enoyl, n-C16:1) in the cytosol. Phosphatidylglycerol synthase (n-C16:1) (EC 2.7.8.5), encoded by WP_019216290.1.
- Glycerol 3-phosphate + Octadecanoyl-ACP (n-C18:0ACP) → 1-octadecanoyl-sn-glycerol 3-phosphate + Acyl carrier protein in the cytosol. Glycerol-3-phosphate acyltransferase (C18:0) (EC 2.3.1.15), no gene assigned.
- 1-octadecanoyl-sn-glycerol 3-phosphate + Octadecanoyl-ACP (n-C18:0ACP) → Acyl carrier protein + 1,2-dioctadecanoyl-sn-glycerol 3-phosphate in the cytosol. 1-octadecanoyl-sn-glycerol 3-phosphate O-acyltransferase (n-C18:0) (EC 2.3.1.51), encoded by WP_026069175.1.
- CTP + H+ + 1,2-dioctadecanoyl-sn-glycerol 3-phosphate → CDP-1,2-dioctadecanoylglycerol + Diphosphate in the cytosol. CDP-diacylglycerol synthetase (n-C18:0) (EC 2.7.7.41), encoded by WP_019217942.1.
- CDP-1,2-dioctadecanoylglycerol + Glycerol 3-phosphate → CMP + H+ + Phosphatidylglycerophosphate (dioctadecanoyl, n-C18:0) in the cytosol. Phosphatidylglycerol synthase (n-C18:0) (EC 2.7.8.5), encoded by WP_019216290.1.
- CDP-1,2-dioctadecanoylglycerol + L-Serine → CMP + H+ + Phosphatidylserine (dioctadecanoyl, n-C18:0) in the cytosol. Phosphatidylserine syntase (n-C18:0) (EC 2.7.8.8), encoded by WP_019216091.1.
- H+ + Phosphatidylserine (dioctadecanoyl, n-C18:0) → CO2 + Phosphatidylethanolamine (dioctadecanoyl, n-C18:0) in the cytosol. Phosphatidylserine decarboxylase (n-C18:0) (EC 4.1.1.65), no gene assigned.
- Glycerol 3-phosphate + Cis-octadec-11-enoyl-[acyl-carrier protein] (n-C18:1) → 1-octadec-11-enoyl-sn-glycerol 3-phosphate + Acyl carrier protein in the cytosol. Glycerol-3-phosphate acyltransferase (C18:1) (EC 2.3.1.15), no gene assigned.
- 1-octadec-11-enoyl-sn-glycerol 3-phosphate + Cis-octadec-11-enoyl-[acyl-carrier protein] (n-C18:1) → Acyl carrier protein + 1,2-dioctadec-11-enoyl-sn-glycerol 3-phosphate in the cytosol. 1-octadec-7-enoyl-sn-glycerol 3-phosphate O-acyltransferase (n-C18:1) (EC 2.3.1.51), encoded by WP_026069175.1.
- CTP + H+ + 1,2-dioctadec-11-enoyl-sn-glycerol 3-phosphate → CDP-1,2-dioctadec-11-enoylglycerol + Diphosphate in the cytosol. CDP-diacylglycerol synthetase (n-C18:1) (EC 2.7.7.41), encoded by WP_019217942.1.
- CDP-1,2-dioctadec-11-enoylglycerol + Glycerol 3-phosphate → CMP + H+ + Phosphatidylglycerophosphate (dioctadec-11-enoyl, n-C18:1) in the cytosol. Phosphatidylglycerol synthase (n-C18:1) (EC 2.7.8.5), encoded by WP_019216290.1.
- Sn-Glycero-3-phosphocholine + H2O → Choline + Glycerol 3-phosphate + H+ in the cytosol. Glycerophosphodiester phosphodiesterase (Glycerophosphocholine) (EC 3.1.4.46), encoded by WP_019217613.1.
- 2-Acyl-sn-glycero-3-phosphoglycerol (n-C12:0) + H2O → Dodecanoate (n-C12:0) + Glycerophosphoglycerol + H+ in the cytosol. Lysophospholipase L2 (2-acylglycerophosphoglycerol, n-C12:0), no gene assigned.
- 2-Acyl-sn-glycero-3-phosphoethanolamine (n-C12:0) + ATP + Dodecanoate (n-C12:0) → AMP + Phosphatidylethanolamine (didodecanoyl, n-C12:0) + Diphosphate in the cytosol. 2-acyl-glycerophospho-ethanolamine acyltransferase (n-C12:0), encoded by WP_019216109.1.
- Glycerophosphoglycerol + H2O → Glycerol + Glycerol 3-phosphate + H+ in the cytosol. Glycerophosphodiester phosphodiesterase (Glycerophosphoglycerol) (EC 3.1.4.46), encoded by WP_019217613.1.
- 2-Acyl-sn-glycero-3-phosphoglycerol (n-C14:0) + H2O → Glycerophosphoglycerol + H+ + Tetradecanoate (n-C14:0) in the cytosol. Lysophospholipase L2 (2-acylglycerophosphoglycerol, n-C14:0), no gene assigned.
- 2-Acyl-sn-glycero-3-phosphoethanolamine (n-C14:0) + ATP + Tetradecanoate (n-C14:0) → AMP + Phosphatidylethanolamine (ditetradecanoyl, n-C14:0) + Diphosphate in the cytosol. 2-acyl-glycerophospho-ethanolamine acyltransferase (n-C14:0), encoded by WP_019216109.1.
- 2-Acyl-sn-glycero-3-phosphoglycerol (n-C14:1) + H2O → Glycerophosphoglycerol + H+ + Tetradecenoate (n-C14:1) in the cytosol. Lysophospholipase L2 (2-acylglycerophosphoglycerol, n-C14:1), no gene assigned.
- 2-Acyl-sn-glycero-3-phosphoglycerol (n-C16:0) + H2O → Glycerophosphoglycerol + H+ + Hexadecanoate (n-C16:0) in the cytosol. Lysophospholipase L2 (2-acylglycerophosphoglycerol, n-C16:0), no gene assigned.
- 2-Acyl-sn-glycero-3-phosphoethanolamine (n-C16:0) + ATP + Hexadecanoate (n-C16:0) → AMP + Phosphatidylethanolamine (dihexadecanoyl, n-C16:0) + Diphosphate in the cytosol. 2-acyl-glycerophospho-ethanolamine acyltransferase (n-C16:0) (EC 2.3.1.40), encoded by WP_019216109.1.
- 2-Acyl-sn-glycero-3-phosphoglycerol (n-C16:1) + H2O → Glycerophosphoglycerol + H+ + Hexadecenoate (n-C16:1) in the cytosol. Lysophospholipase L2 (2-acylglycerophosphoglycerol, n-C16:1), no gene assigned.
- 2-Acyl-sn-glycero-3-phosphoglycerol (n-C18:0) + H2O → Glycerophosphoglycerol + H+ + Octadecanoate (n-C18:0) in the cytosol. Lysophospholipase L2 (2-acylglycerophosphoglycerol, n-C18:0), no gene assigned.
- 2-Acyl-sn-glycero-3-phosphoethanolamine (n-C18:0) + ATP + Octadecanoate (n-C18:0) → AMP + Phosphatidylethanolamine (dioctadecanoyl, n-C18:0) + Diphosphate in the cytosol. 2-acyl-glycerophospho-ethanolamine acyltransferase (n-C18:0) (EC 2.3.1.40), encoded by WP_019216109.1.
- 2-Acyl-sn-glycero-3-phosphoglycerol (n-C18:1) + H2O → Glycerophosphoglycerol + H+ + Octadecenoate (n-C18:1) in the cytosol. Lysophospholipase L2 (2-acylglycerophosphoglycerol, n-C18:1), no gene assigned.
- H2O + Phosphatidylglycerophosphate (didodecanoyl, n-C12:0) → Phosphatidylglycerol (didodecanoyl, n-C12:0) + Phosphate in the periplasm. Phosphatidylglycerol phosphate phosphatase (periplasm, n-C14:0) (EC 3.1.3.27), no gene assigned.
- H2O + Phosphatidylglycerol (didodecanoyl, n-C12:0) → 2-Acyl-sn-glycero-3-phosphoglycerol (n-C12:0) + Dodecanoate (n-C12:0) + H+ in the periplasm. Phospholipase A1 (phosphatidylglycerol, n-C12:0) (periplasm), no gene assigned.
- H2O + Phosphatidylglycerophosphate (ditetradecanoyl, n-C14:0) → Phosphatidylglycerol (ditetradecanoyl, n-C14:0) + Phosphate in the periplasm. Phosphatidylglycerol phosphate phosphatase (periplasm, n-C14:0), no gene assigned.
- H2O + Phosphatidylglycerol (ditetradecanoyl, n-C14:0) → 2-Acyl-sn-glycero-3-phosphoglycerol (n-C14:0) + H+ + Tetradecanoate (n-C14:0) in the periplasm. Phospholipase A1 (phosphatidylglycerol, n-C14:0) (periplasm), no gene assigned.
- H2O + Phosphatidylglycerophosphate (ditetradec-7-enoyl, n-C14:1) → Phosphatidylglycerol (ditetradec-7-enoyl, n-C14:1) + Phosphate in the periplasm. Phosphatidylglycerol phosphate phosphatase (periplasm, n-C14:1), no gene assigned.
- H2O + Phosphatidylglycerol (ditetradec-7-enoyl, n-C14:1) → 2-Acyl-sn-glycero-3-phosphoglycerol (n-C14:1) + H+ + Tetradecenoate (n-C14:1) in the periplasm. Phospholipase A1 (phosphatidylglycerol, n-C14:1) (periplasm), no gene assigned.
- H2O + Phosphatidylglycerophosphate (dihexadecanoyl, n-C16:0) → Phosphatidylglycerol (dihexadecanoyl, n-C16:0) + Phosphate in the periplasm. Phosphatidylglycerol phosphate phosphatase (periplasm, n-C16:0) (EC 3.1.3.27), no gene assigned.
- H2O + Phosphatidylglycerol (dihexadecanoyl, n-C16:0) → 2-Acyl-sn-glycero-3-phosphoglycerol (n-C16:0) + H+ + Hexadecanoate (n-C16:0) in the periplasm. Phospholipase A1 (phosphatidylglycerol, n-C16:0) (periplasm), no gene assigned.
- H2O + Phosphatidylglycerophosphate (dihexadec-9-enoyl, n-C16:1) → Phosphatidylglycerol (dihexadec-9-enoyl, n-C16:1) + Phosphate in the periplasm. Phosphatidylglycerol phosphate phosphatase (periplasm, n-C16:1) (EC 3.1.3.27), no gene assigned.
- H2O + Phosphatidylglycerol (dihexadec-9-enoyl, n-C16:1) → 2-Acyl-sn-glycero-3-phosphoglycerol (n-C16:1) + H+ + Hexadecenoate (n-C16:1) in the periplasm. Phospholipase A1 (phosphatidylglycerol, n-C16:1) (periplasm), no gene assigned.
- H2O + Phosphatidylglycerophosphate (dioctadecanoyl, n-C18:0) → Phosphatidylglycerol (dioctadecanoyl, n-C18:0) + Phosphate in the periplasm. Phosphatidylglycerol phosphate phosphatase (periplasm, n-C18:0) (EC 3.1.3.27), no gene assigned.
- H2O + Phosphatidylglycerol (dioctadecanoyl, n-C18:0) → 2-Acyl-sn-glycero-3-phosphoglycerol (n-C18:0) + H+ + Octadecanoate (n-C18:0) in the periplasm. Phospholipase A1 (phosphatidylglycerol, n-C18:0) (periplasm), no gene assigned.
- H2O + Phosphatidylglycerophosphate (dioctadec-11-enoyl, n-C18:1) → Phosphatidylglycerol (dioctadec-11-enoyl, n-C18:1) + Phosphate in the periplasm. Phosphatidylglycerol phosphate phosphatase (periplasm, n-C18:1) (EC 3.1.3.27), no gene assigned.
- H2O + Phosphatidylglycerol (dioctadec-11-enoyl, n-C18:1) → 2-Acyl-sn-glycero-3-phosphoglycerol (n-C18:1) + H+ + Octadecenoate (n-C18:1) in the periplasm. Phospholipase A1 (phosphatidylglycerol, n-C18:1) (periplasm), no gene assigned.
- H2O + Phosphatidylethanolamine (didodecanoyl, n-C12:0) → 2-Acyl-sn-glycero-3-phosphoethanolamine (n-C12:0) + Dodecanoate (n-C12:0) + H+ in the periplasm. Phospholipase A1 (phosphatidylethanolamine, n-C12:0) (periplasm), no gene assigned.
- H2O + Phosphatidylethanolamine (ditetradecanoyl, n-C14:0) → 2-Acyl-sn-glycero-3-phosphoethanolamine (n-C14:0) + H+ + Tetradecanoate (n-C14:0) in the periplasm. Phospholipase A1 (phosphatidylethanolamine, n-C14:0) (periplasm), no gene assigned.
- H2O + Phosphatidylethanolamine (ditetradec-7-enoyl, n-C14:1) → 2-Acyl-sn-glycero-3-phosphoethanolamine (n-C14:1) + H+ + Tetradecenoate (n-C14:1) in the periplasm. Phospholipase A1 (phosphatidylethanolamine, n-C14:1) (periplasm), no gene assigned.
- H2O + Phosphatidylethanolamine (dihexadecanoyl, n-C16:0) → 1-Acyl-sn-glycero-3-phosphoethanolamine (n-C16:0) + H+ + Hexadecanoate (n-C16:0) in the periplasm. Phospholipase A2 (phosphatidylethanolamine, n-C16:0) (periplasm), no gene assigned.
- 1-Acyl-sn-glycero-3-phosphoethanolamine (n-C16:0) + H2O → Sn-Glycero-3-phosphoethanolamine + H+ + Hexadecanoate (n-C16:0) in the periplasm. Lysophospholipase L1 (2-acylglycerophosphoethanolamine, n-C16:0) (periplasm), no gene assigned.
- H2O + Phosphatidylethanolamine (dioctadecanoyl, n-C18:0) → 1-Acyl-sn-glycero-3-phosphoethanolamine (n-C18:0) + H+ + Octadecanoate (n-C18:0) in the periplasm. Phospholipase A2 (phosphatidylethanolamine, n-C18:0) (periplasm), no gene assigned.
- 1-Acyl-sn-glycero-3-phosphoethanolamine (n-C18:0) + H2O → Sn-Glycero-3-phosphoethanolamine + H+ + Octadecanoate (n-C18:0) in the periplasm. Lysophospholipase L1 (2-acylglycerophosphoethanolamine, n-C18:0) (periplasm), no gene assigned.
- 5 H+ + 3 NADH + Sulfite → 3 H2O + Hydrogen sulfide + 3 NAD+ in the cytosol. Sulfite reductase, no gene assigned.

Genes: WP_019216109.1, WP_026069175.1, WP_026069271.1, WP_019217942.1, WP_019216306.1, WP_019217613.1, WP_019216290.1, WP_019216091.1

Subsystem: Glycerophospholipid metabolism